Organism: Juglans regia

Inferred computationally, by protein orthology, from the curated rice pathway; names of forms and residue numbers follow that pathway's proteins.

Steps in order:

Step 1. Allene-oxide cyclase
Reaction: 12,13(S)-epoxylinolenate => 12-oxo-cis-10,15-phytodienoate
Compartment: cytosol
Catalyst: Homologues of allene oxide cyclase 4 (LOC_OS03G32314.1), allene-oxide cyclase activity (EC 5.3.99.6)
Where:
  12,13(S)-epoxylinolenate = (9Z,13S,15Z)-12,13-epoxyoctadeca-9,11,15-trienoic acid
  12-oxo-cis-10,15-phytodienoate = (15Z)-12-oxophyto-10,15-dienoic acid
  Homologues of allene oxide cyclase 4 (LOC_OS03G32314.1) = any of LOC108987084, Jr01_07050, LOC109002750
Followed by: step 2

Step 2. 12-oxophytodienoate reductase
Reaction: NADPH + 12-oxo-cis-10,15-phytodienoate + H+ => NADP+ + 3-oxo-2-(cis-2'-pentenyl)-cyclopentane-1-octanoate
Compartment: cytosol
Catalyst: Homologues of 12-oxophytodienoate reductase (LOC_OS08G35740.1), 12-oxophytodienoate reductase activity (EC 1.3.1.42)
Where:
  3-oxo-2-(cis-2'-pentenyl)-cyclopentane-1-octanoate = 8-[(1R,2R)-3-oxo-2-{(Z)-pent-2-en-1-yl}cyclopentyl]octanoic acid
  Homologues of 12-oxophytodienoate reductase (LOC_OS08G35740.1) = any of Jr10_18100, LOC109020871

Step 3. a phosphatidylcholine+H2O->a 1-acyl-2-lyso-glycerophosphocholine+linolenate
Reaction: PC + H2O => 1-acylglycerophosphocholine + ALA
Compartment: cytosol
Catalyst: Homologues of phospholipase A2 (LOC_OS03G50030.1), A2-type glycerophospholipase activity (EC 3.1.1.4)
Where:
  PC = 1,2-diacyl-sn-glycero-3-phosphocholine
  ALA = alpha-linolenic acid
  Homologues of phospholipase A2 (LOC_OS03G50030.1) = any of LOC109007544, LOC109007452, LOC109007453, LOC108989599
Followed by: step 4

Step 4. O2+linolenate->13-HPOT
Reaction: ALA + O2 => 13-HPOT
Compartment: cytosol
Catalyst: Linoleate 13S-lipoxygenase., linoleate 13S-lipoxygenase activity (EC 1.13.11.12)
Where:
  13-HPOT = (9Z,11E,13S,15Z)-13-hydroperoxyoctadeca-9,11,15-trienoic acid
  Linoleate 13S-lipoxygenase. = any of Homologues of lipoxygenase protein (LOC_OS03G08220.1), Homologues of lipoxygenase (LOC_OS02G10120.1)
  Homologues of lipoxygenase protein (LOC_OS03G08220.1) = any of LOC109001974, Jr04_17010, Jr04_17000
  Homologues of lipoxygenase (LOC_OS02G10120.1) = any of LOC109006935, LOC108985999, Jr14_20290, LOC109002102, LOC109002101, Jr14_20260, LOC109021360

Genes (19): Jr01_07050, Jr04_17000, Jr04_17010, Jr10_18100, Jr14_20260, Jr14_20290, LOC108985999, LOC108987084, LOC108989599, LOC109001974, LOC109002101, LOC109002102, LOC109002750, LOC109006935, LOC109007452, LOC109007453, LOC109007544, LOC109020871, LOC109021360

Name of the pathway: Jasmonic acid biosynthesis
Plant Reactome R-JRE-1119332; GO: jasmonic acid biosynthetic process (GO:0009695)

Parent pathway: Hormone signaling, transport, and metabolism